Organism: Aegilops tauschii
Source: MapMan bin assignment (PLAZA 5.0)

Genes assigned to this bin (1):
- AET7Gv20528700

MapMan bin: Protein translocation > nucleus > nucleocytoplasmic transport > cargo receptor activities > import karyopherin (IMB5)
Identifier: 23.5.1.2.6
Parent bin: Protein translocation > nucleus > nucleocytoplasmic transport > cargo receptor activities
